Nutrient uptake > nitrogen assimilation > ammonium assimilation > glutamate synthase activities > Fd-dependent glutamate synthase (Fd-GOGAT)
Coffea canephora, MapMan bin assignment (PLAZA 5.0)

Identifier: 25.1.4.2.1
Parent bin: Nutrient uptake > nitrogen assimilation > ammonium assimilation > glutamate synthase activities

Genes assigned to this bin (1):
- Cc06_g19130
